Aromatic Compounds Degradation, B Ketoadipate pathway in Halomonas korlensis CGMCC 1 6981
Subsystem of EMBL GEMs Halomonas korlensis CGMCC 1 6981, a genome-scale metabolic model of Halomonas korlensis CGMCC 1 6981. It holds 16 reactions and 16 genes.
The model file names no subsystems; reactions are grouped by the subsystem or pathway that their identifiers have in BiGG, VMH, KEGG or MetaCyc, so a group may be only a fragment of its pathway.

1. 4 hydroxybenzoate NADPHoxygen oxidoreductase  3 hydroxylating (4HBHYOX), EC 1.14.13.33
   4-Hydroxybenzoate + H+ + Nicotinamide adenine dinucleotide phosphate - reduced + O2 → H2O + Nicotinamide adenine dinucleotide phosphate + 3,4-Dihydroxybenzoate  (cytosol)
   Genes: WP_089796538.1

2. Protocatechuate 3 4 dioxygenase (PCADYOX), EC 1.13.11.3
   O2 + 3,4-Dihydroxybenzoate → 2 H+ + Cis,cis-Butadiene-1,2,4-tricarboxylate  (cytosol)
   Genes: WP_089796497.1 and WP_089796498.1

3. MUCCY kt (MUCCY_kt), EC 5.5.1.2
   H+ + Cis,cis-Butadiene-1,2,4-tricarboxylate → 4-Carboxymuconolactone  (cytosol)
   Genes: WP_089796493.1

4. 4CMLCL kt (4CMLCL_kt), EC 4.1.1.44
   H+ + 4-Carboxymuconolactone → CO2 + 5-Oxo-4,5-dihydrofuran-2-acetate  (cytosol)

5. Mucolactone isomerase (MUCLI), EC 5.3.3.4
   Mucolactone ⇌ 5-Oxo-4,5-dihydrofuran-2-acetate  (cytosol)
   Genes: WP_089796542.1

6. 3-oxoadipate enol-lactone hydrolase (OXOAEL), EC 3.1.1.24
   H2O + 5-Oxo-4,5-dihydrofuran-2-acetate → H+ + 3-Oxoadipate  (cytosol)
   Genes: WP_089796494.1

7. 3-oxoadipate CoA-transferase (3OADPCOAT), EC 2.8.3.6
   Succinyl-CoA + 3-Oxoadipate → 3-Oxoadipyl-CoA + Succinate  (cytosol)

8. Benzoate 1,2-dioxygenase (BZ12DOX), EC 1.14.12.10
   H+ + Nicotinamide adenine dinucleotide - reduced + O2 + Benzoate → Nicotinamide adenine dinucleotide + Cis-1,2-Dihydroxycyclohexa-3,5-diene-1-carboxylate  (cytosol)
   Genes: (WP_089795257.1 and WP_089797851.1) or (WP_089795255.1 and WP_089795257.1 and WP_089797851.1) or (WP_089795257.1 and WP_089797533.1 and WP_089797851.1)

9. 1,2-dihydrodihydroxybenzoate dehydrogenase (BZDIOLDH), EC 1.3.1.25
   Nicotinamide adenine dinucleotide + Cis-1,2-Dihydroxycyclohexa-3,5-diene-1-carboxylate → CO2 + Nicotinamide adenine dinucleotide - reduced + Catechol  (cytosol)
   Genes: WP_089797849.1

10. Catechol 1,2-dioxygenase; (CATDOX), EC 1.13.11.1
   O2 + Catechol → 2 H+ + Cis,cis-Muconate  (cytosol)
   Genes: WP_089796543.1

11. Muconate cycloisomerase (MUCCYCI), EC 5.5.1.1
   H+ + Cis,cis-Muconate ⇌ Mucolactone  (cytosol)
   Genes: WP_089796541.1

12. Coniferyl alcohol dehydrogenase (COALCDH)
   Nicotinamide adenine dinucleotide + Coniferol → H+ + Nicotinamide adenine dinucleotide - reduced + Coniferyl aldehyde  (cytosol)

13. Coniferyl aldehyde dehydrogenase (COALDDH), EC 1.2.1.68
   H2O + Nicotinamide adenine dinucleotide + Coniferyl aldehyde → 2 H+ + Nicotinamide adenine dinucleotide - reduced + Ferulate  (cytosol)
   Genes: WP_089793183.1

14. Feruloyl coenzyme A synthetase  AMP forming (FERULCOAS), EC 6.2.1.34
   ATP + Coenzyme A + Ferulate → AMP + Diphosphate + Feruloyl-CoA  (cytosol)
   Genes: WP_089796532.1

15. Enoyl coa hydratasealdolase (FCOAHA), EC 4.1.2.41
   H2O + Feruloyl-CoA → Acetyl-CoA + Vanillin  (cytosol)

16. Dehydroshikimate dehydratase (DHSKDH), EC 4.2.1.118
   3-Dehydroshikimate → H2O + 3,4-Dihydroxybenzoate  (cytosol)
   Genes: WP_089796479.1